A KEGG organism pathway
Organism: Salinimicrobium sp. 3283s (Prokaryotes > Bacteria > Bacteroidota > Salinimicrobium)
Genes are placed on KEGG's reference pathway by orthology. The organism may not use every step.
Only part of this genome's gene assignments is listed here.

[Genes]
- VS868_00745: glycoside hydrolase family 2 TIM barrel-domain containing protein [K01190; EC 3.2.1.23]
- VS868_03780: glycoside hydrolase family 2 TIM barrel-domain containing protein [K01190; EC 3.2.1.23]
- VS868_11085: glycoside hydrolase family 95 protein [K15923; EC 3.2.1.51]

The pathway described above: Other glycan degradation - Salinimicrobium sp. 3283s
KEGG pathway sazs00511
Class: Metabolism > Glycan biosynthesis and metabolism
